LILRA2: predicted functional interactions
Reactome functional interaction network. Organism: Homo sapiens.

- LILRA2 has a predicted functional interaction (classifier score) with CD300A (0.93), CD300C (0.92), FCER1G (0.90), IL18RAP (0.88), SIGLEC9 (0.90), SIRPB1 (0.90).